Pathway: Galactose metabolism - Trichophyton verrucosum
KEGG pathway tve00052
Organism: Trichophyton verrucosum (Eukaryotes > Fungi > Ascomycetes > Eurotiomycetes)
Genes are placed on KEGG's reference pathway by orthology. The organism may not use every step.
Class: Metabolism > Carbohydrate metabolism

Galactose degradation, Leloir pathway, galactose => alpha-D-glucose-1P (module M00632, complete in this genome):
Step 1: D-Galactose <=> alpha-D-Galactose (R10619, EC 5.1.3.3). Catalysed by aldose 1-epimerase: TRV_01706, TRV_03093.
Step 2: alpha-D-Galactose => alpha-D-Galactose 1-phosphate. ATP + alpha-D-Galactose <=> ADP + alpha-D-Galactose 1-phosphate (R01092, EC 2.7.1.6). Catalysed by galactokinase: TRV_02388.
Step 3: alpha-D-Galactose 1-phosphate + UDP-glucose <=> UDP-alpha-D-galactose + D-Glucose 1-phosphate. UDP-glucose + alpha-D-Galactose 1-phosphate <=> D-Glucose 1-phosphate + UDP-alpha-D-galactose (R00955, EC 2.7.7.12). Catalysed by UDPglucose--hexose-1-phosphate uridylyltransferase: TRV_00022.
Step 4: UDP-alpha-D-galactose <=> UDP-glucose. UDP-glucose <=> UDP-alpha-D-galactose (R00291, EC 5.1.3.2). Catalysed by UDP-glucose 4-epimerase: TRV_06612.

Further reactions:
UDP-alpha-D-galactose <=> UDP-alpha-D-galactofuranose (R00505, EC 5.4.99.9). Catalysed by UDP-galactopyranose mutase: TRV_07272.
D-Galactonate => 2-Dehydro-3-deoxy-D-galactonate. D-Galactonate <=> 2-Dehydro-3-deoxy-D-galactonate + H2O (R03033, EC 4.2.1.6). Catalysed by galactonate dehydratase: TRV_06723.
D-Tagatose 6-phosphate <=> D-Tagatose 1,6-bisphosphate. D-Tagatose 6-phosphate + ATP <=> D-Tagatose 1,6-bisphosphate + ADP (R03236, EC 2.7.1.11). Catalysed by 6-phosphofructokinase 1: TRV_06349.
D-Tagatose 6-phosphate <=> D-Tagatose 1,6-bisphosphate. CTP + D-Tagatose 6-phosphate <=> CDP + D-Tagatose 1,6-bisphosphate (R03237, EC 2.7.1.11). Catalysed by 6-phosphofructokinase 1: TRV_06349.
D-Tagatose 6-phosphate <=> D-Tagatose 1,6-bisphosphate. UTP + D-Tagatose 6-phosphate <=> UDP + D-Tagatose 1,6-bisphosphate (R03238, EC 2.7.1.11). Catalysed by 6-phosphofructokinase 1: TRV_06349.
D-Tagatose 6-phosphate <=> D-Tagatose 1,6-bisphosphate. ITP + D-Tagatose 6-phosphate <=> IDP + D-Tagatose 1,6-bisphosphate (R03239, EC 2.7.1.11). Catalysed by 6-phosphofructokinase 1: TRV_06349.
alpha-D-Glucose <=> alpha-D-Glucose 6-phosphate. ATP + alpha-D-Glucose <=> ADP + alpha-D-Glucose 6-phosphate (R01786, EC 2.7.1.1). Catalysed by hexokinase: TRV_01433, TRV_05830, TRV_07869.
Sucrose => D-Glucose + D-Fructose. Sucrose + H2O <=> D-Fructose + D-Glucose (R00801, EC 3.2.1.20). Catalysed by alpha-glucosidase: TRV_01507.
D-Glucose 1-phosphate <=> UDP-glucose. UTP + D-Glucose 1-phosphate <=> Diphosphate + UDP-glucose (R00289, EC 2.7.7.9). Catalysed by UTP--glucose-1-phosphate uridylyltransferase: TRV_07876.
D-Glucose 1-phosphate <=> alpha-D-Glucose 6-phosphate (R00959, EC 5.4.2.2). Catalysed by phosphoglucomutase: TRV_04519, TRV_05167.

Compounds on the reference map, across all species:
UDP-glucose; D-Glucose; UDP-alpha-D-galactose; D-Fructose 6-phosphate; Sucrose; D-Fructose; D-Glucose 1-phosphate; Glycerone phosphate; Glycerol; D-Glyceraldehyde 3-phosphate; D-Galactose; myo-Inositol; D-Mannose; Lactose; alpha-D-Glucose; alpha-D-Galactose 1-phosphate; Raffinose; D-Glyceraldehyde; alpha-D-Glucose 6-phosphate; D-Sorbitol; D-Tagatose; D-Galactonate; alpha-D-Galactose; D-Tagatose 6-phosphate; D-Galactose 6-phosphate; N-Acetyl-D-galactosamine; 2-Dehydro-3-deoxy-D-galactonate; alpha-D-Galactosyl-(1->3)-1D-myo-inositol; 2-Dehydro-3-deoxy-6-phospho-D-galactonate; Stachyose; Galactitol; D-Galactosamine; D-Galactono-1,5-lactone; D-Galactono-1,4-lactone; UDP-alpha-D-galactofuranose; D-Tagatose 1,6-bisphosphate; Lactose 6'-phosphate; Melibiitol; Epimelibiose; 3-beta-D-Galactosyl-sn-glycerol; Melibiose; D-Gal alpha 1->6D-Gal alpha 1->6D-Glucose; Galactan; Galactitol 1-phosphate; N-Acetyl-D-galactosamine 6-phosphate; D-Galactosamine 6-phosphate

Modules complete in this genome:
Galactose degradation, Leloir pathway, galactose => alpha-D-glucose-1P (M00632)
UDP-Gal biosynthesis, Gal => UDP-Gal (M00554)
UDP-Galf biosynthesis, UDP-Glc => UDP-Galf (M01004)

Related pathways:
Glycolysis / Gluconeogenesis; Pentose phosphate pathway; Pentose and glucuronate interconversions; Fructose and mannose metabolism; Amino sugar and nucleotide sugar metabolism
